# Lipid metabolism > glycerolipid biosynthesis > phosphatidylethanolamine > mitochondrial phosphatidylserine decarboxylation pathway

Organism: Zostera marina
Source: MapMan bin assignment (PLAZA 5.0)

Lipid metabolism > glycerolipid biosynthesis > phosphatidylethanolamine > mitochondrial phosphatidylserine decarboxylation pathway > phosphatidylserine-transfer-dependent route (2):
Zosma03g07850, Zosma01g03370

Lipid metabolism > glycerolipid biosynthesis > phosphatidylethanolamine > mitochondrial phosphatidylserine decarboxylation pathway > membrane juxtaposition-dependent route (4):
Zosma01g37290, Zosma04g19830, Zosma01g41750, Zosma02g24730

Lipid metabolism > glycerolipid biosynthesis > phosphatidylethanolamine > mitochondrial phosphatidylserine decarboxylation pathway > phosphatidylserine decarboxylase (1):
- Zosma02g05810

Identifier: 5.2.4.3
Parent bin: Lipid metabolism > glycerolipid biosynthesis > phosphatidylethanolamine
Child terms with annotated genes: Lipid metabolism > glycerolipid biosynthesis > phosphatidylethanolamine > mitochondrial phosphatidylserine decarboxylation pathway > phosphatidylserine-transfer-dependent route (2); Lipid metabolism > glycerolipid biosynthesis > phosphatidylethanolamine > mitochondrial phosphatidylserine decarboxylation pathway > membrane juxtaposition-dependent route (4); Lipid metabolism > glycerolipid biosynthesis > phosphatidylethanolamine > mitochondrial phosphatidylserine decarboxylation pathway > phosphatidylserine decarboxylase (1)
